IMP biosynthesis via salvage pathway in Hufsiella arboris

Class: Purine metabolism. Proteins placed by automatic annotation (unreviewed entries).

Sub-pathway: IMP from hypoxanthine
Step 1 of 1: hypoxanthine phosphoribosyltransferase (EC 2.4.2.8). Genes: hpt (GS399_02565, A0A7K1Y708)
  GMP + diphosphate = guanine + 5-phospho-alpha-D-ribose 1-diphosphate [RHEA:25424]
  IMP + diphosphate = hypoxanthine + 5-phospho-alpha-D-ribose 1-diphosphate [RHEA:17973]
